Pathway: Aminoacyl-tRNA biosynthesis - Desulfosporosinus meridiei
KEGG pathway dmi00970
Organism: Desulfosporosinus meridiei (Prokaryotes > Bacteria > Clostridia > Desulfosporosinus)
Projected from a reference pathway through KEGG orthologs, so not all of it need apply to this organism.
Class: Genetic Information Processing > Translation

Reactions
* L-Tyrosine => L-Tyrosyl-tRNA(Tyr). ATP + L-Tyrosine + tRNA(Tyr) <=> AMP + Diphosphate + L-Tyrosyl-tRNA(Tyr) (R02918, EC 6.1.1.1). Catalysed by tyrosyl-tRNA synthetase: Desmer_0151.
* L-Alanine => L-Alanyl-tRNA. ATP + L-Alanine + tRNA(Ala) <=> AMP + Diphosphate + L-Alanyl-tRNA (R03038, EC 6.1.1.7). Catalysed by alanyl-tRNA synthetase: Desmer_0961.
* L-Arginine => L-Arginyl-tRNA(Arg). ATP + L-Arginine + tRNA(Arg) <=> AMP + Diphosphate + L-Arginyl-tRNA(Arg) (R03646, EC 6.1.1.19). Catalysed by arginyl-tRNA synthetase: Desmer_4587.
* L-Asparagine => L-Asparaginyl-tRNA(Asn). ATP + L-Asparagine + tRNA(Asn) <=> AMP + Diphosphate + L-Asparaginyl-tRNA(Asn) (R03648, EC 6.1.1.22). Catalysed by asparaginyl-tRNA synthetase: Desmer_3057.
* L-Asparaginyl-tRNA(Asn) => L-Aspartyl-tRNA(Asn). L-Asparaginyl-tRNA(Asn) + L-Glutamate + Orthophosphate + ADP <=> L-Aspartyl-tRNA(Asn) + L-Glutamine + ATP + H2O (R04212, EC 6.3.5.6). Catalysed by aspartyl-tRNA(Asn)/glutamyl-tRNA(Gln) amidotransferase subunit A: Desmer_3034; aspartyl-tRNA(Asn)/glutamyl-tRNA(Gln) amidotransferase subunit B: Desmer_3033; aspartyl-tRNA(Asn)/glutamyl-tRNA(Gln) amidotransferase subunit C: Desmer_3035.
* L-Cysteine => L-Cysteinyl-tRNA(Cys). ATP + L-Cysteine + tRNA(Cys) <=> AMP + Diphosphate + L-Cysteinyl-tRNA(Cys) (R03650, EC 6.1.1.16). Catalysed by cysteinyl-tRNA synthetase: Desmer_0224.
* L-Glutamate => L-Glutamyl-tRNA(Gln). ATP + L-Glutamate + tRNA(Gln) <=> AMP + Diphosphate + L-Glutamyl-tRNA(Gln) (R03651, EC 6.1.1.24). Catalysed by nondiscriminating glutamyl-tRNA synthetase: Desmer_0222.
* L-Glutamine => Glutaminyl-tRNA. ATP + L-Glutamine + tRNA(Gln) <=> AMP + Diphosphate + Glutaminyl-tRNA (R03652, EC 6.1.1.18). Catalysed by glutaminyl-tRNA synthetase: Desmer_4601.
* Glutaminyl-tRNA => L-Glutamyl-tRNA(Gln). Glutaminyl-tRNA + L-Glutamate + Orthophosphate + ADP <=> L-Glutamyl-tRNA(Gln) + L-Glutamine + ATP + H2O (R03905, EC 6.3.5.7). Catalysed by aspartyl-tRNA(Asn)/glutamyl-tRNA(Gln) amidotransferase subunit A: Desmer_3034; aspartyl-tRNA(Asn)/glutamyl-tRNA(Gln) amidotransferase subunit B: Desmer_3033; aspartyl-tRNA(Asn)/glutamyl-tRNA(Gln) amidotransferase subunit C: Desmer_3035.
* Glycine => Glycyl-tRNA(Gly). ATP + Glycine + tRNA(Gly) <=> AMP + Diphosphate + Glycyl-tRNA(Gly) (R03654, EC 6.1.1.14). Catalysed by glycyl-tRNA synthetase alpha chain: Desmer_3982; glycyl-tRNA synthetase beta chain: Desmer_3981.
* L-Histidine => L-Histidyl-tRNA(His). ATP + L-Histidine + tRNA(His) <=> AMP + Diphosphate + L-Histidyl-tRNA(His) (R03655, EC 6.1.1.21). Catalysed by histidyl-tRNA synthetase: Desmer_0949.
* L-Isoleucine => L-Isoleucyl-tRNA(Ile). ATP + L-Isoleucine + tRNA(Ile) <=> AMP + Diphosphate + L-Isoleucyl-tRNA(Ile) (R03656, EC 6.1.1.5). Catalysed by isoleucyl-tRNA synthetase: Desmer_0770, Desmer_3826.
* L-Leucine => L-Leucyl-tRNA. ATP + L-Leucine + tRNA(Leu) <=> AMP + Diphosphate + L-Leucyl-tRNA (R03657, EC 6.1.1.4). Catalysed by leucyl-tRNA synthetase: Desmer_4033.
* L-Lysine => L-Lysyl-tRNA. ATP + L-Lysine + tRNA(Lys) <=> AMP + Diphosphate + L-Lysyl-tRNA (R03658, EC 6.1.1.6). Catalysed by lysyl-tRNA synthetase, class II: Desmer_0093.
* L-Methionine => L-Methionyl-tRNA. ATP + L-Methionine + tRNA(Met) <=> AMP + Diphosphate + L-Methionyl-tRNA (R03659, EC 6.1.1.10). Catalysed by methionyl-tRNA synthetase: Desmer_0036.
* L-Methionyl-tRNA + 10-Formyltetrahydrofolate <=> Tetrahydrofolate + N-Formylmethionyl-tRNA (R03940, EC 2.1.2.9). Catalysed by methionyl-tRNA formyltransferase: Desmer_3779.
* L-Phenylalanine => L-Phenylalanyl-tRNA(Phe). ATP + L-Phenylalanine + tRNA(Phe) <=> AMP + Diphosphate + L-Phenylalanyl-tRNA(Phe) (R03660, EC 6.1.1.20). Catalysed by phenylalanyl-tRNA synthetase alpha chain: Desmer_0142; phenylalanyl-tRNA synthetase beta chain: Desmer_0143.
* L-Proline => L-Prolyl-tRNA(Pro). ATP + L-Proline + tRNA(Pro) <=> AMP + Diphosphate + L-Prolyl-tRNA(Pro) (R03661, EC 6.1.1.15). Catalysed by prolyl-tRNA synthetase: Desmer_3681.
* L-Serine => L-Seryl-tRNA(Ser). ATP + L-Serine + tRNA(Ser) <=> AMP + Diphosphate + L-Seryl-tRNA(Ser) (R03662, EC 6.1.1.11). Catalysed by seryl-tRNA synthetase: Desmer_0010.
* L-Threonine => L-Threonyl-tRNA(Thr). ATP + L-Threonine + tRNA(Thr) <=> AMP + Diphosphate + L-Threonyl-tRNA(Thr) (R03663, EC 6.1.1.3). Catalysed by threonyl-tRNA synthetase: Desmer_0137.
* L-Tryptophan => L-Tryptophanyl-tRNA(Trp). ATP + L-Tryptophan + tRNA(Trp) <=> AMP + Diphosphate + L-Tryptophanyl-tRNA(Trp) (R03664, EC 6.1.1.2). Catalysed by tryptophanyl-tRNA synthetase: Desmer_1072.
* L-Valine => L-Valyl-tRNA(Val). ATP + L-Valine + tRNA(Val) <=> AMP + Diphosphate + L-Valyl-tRNA(Val) (R03665, EC 6.1.1.9). Catalysed by valyl-tRNA synthetase: Desmer_4205.
* L-Aspartate => L-Aspartyl-tRNA(Asp). tRNA(Asp) + L-Aspartate + ATP <=> L-Aspartyl-tRNA(Asp) + Diphosphate + AMP (R05577, EC 6.1.1.12). Catalysed by aspartyl-tRNA synthetase: Desmer_0950.
* L-Glutamate => L-Glutamyl-tRNA(Glu). tRNA(Glu) + L-Glutamate + ATP <=> L-Glutamyl-tRNA(Glu) + Diphosphate + AMP (R05578, EC 6.1.1.24). Catalysed by nondiscriminating glutamyl-tRNA synthetase: Desmer_0222.
* L-Serine => L-Seryl-tRNA(Sec). ATP + L-Serine + tRNA(Sec) <=> AMP + Diphosphate + L-Seryl-tRNA(Sec) (R08218, EC 6.1.1.11). Catalysed by seryl-tRNA synthetase: Desmer_0010.
* L-Seryl-tRNA(Sec) => L-Selenocysteinyl-tRNA(Sec). L-Seryl-tRNA(Sec) + Selenophosphoric acid <=> L-Selenocysteinyl-tRNA(Sec) + Orthophosphate (R08219, EC 2.9.1.1). Catalysed by L-seryl-tRNA(Ser) seleniumtransferase: Desmer_3883.

Other genes on the map
* Desmer_0096: tRNA-Ala [K14218]
* Desmer_0153: tRNA-Ala [K14218]
* Desmer_1558: tRNA-Ala [K14218]
* Desmer_1738: tRNA-Ala [K14218]
* Desmer_0012: tRNA-Arg [K14219]
* Desmer_0013: tRNA-Arg [K14219]
* Desmer_0113: tRNA-Arg [K14219]
* Desmer_2637: tRNA-Arg [K14219]
* Desmer_2895: tRNA-Arg [K14219]
* Desmer_4233: tRNA-Arg [K14219]
* Desmer_0117: tRNA-Asn [K14220]
* Desmer_2891: tRNA-Asn [K14220]
* Desmer_3956: tRNA-Asn [K14220]
* Desmer_0107: tRNA-Asp [K14221]
* Desmer_0128: tRNA-Asp [K14221]
* Desmer_1564: tRNA-Asp [K14221]
* Desmer_2900: tRNA-Asp [K14221]
* Desmer_0131: tRNA-Cys [K14222]
* Desmer_1566: tRNA-Cys [K14222]
* Desmer_0110: tRNA-Gln [K14223]
* Desmer_2898: tRNA-Gln [K14223]
* Desmer_0105: tRNA-Glu [K14224]
* Desmer_1562: tRNA-Glu [K14224]
* Desmer_2901: tRNA-Glu [K14224]
* Desmer_4624: tRNA-Glu [K14224]
* Desmer_0112: tRNA-Gly [K14225]
* Desmer_0119: tRNA-Gly [K14225]
* Desmer_0130: tRNA-Gly [K14225]
* Desmer_2889: tRNA-Gly [K14225]
* Desmer_2896: tRNA-Gly [K14225]
* Desmer_3576: tRNA-Gly [K14225]
* Desmer_4620: tRNA-Gly [K14225]
* Desmer_4232: tRNA-His [K14226]
* Desmer_0095: tRNA-Ile [K14227]
* Desmer_1737: tRNA-Ile [K14227]
* Desmer_0115: tRNA-Leu [K14228]
* Desmer_0132: tRNA-Leu [K14228]
* Desmer_1280: tRNA-Leu [K14228]
* Desmer_1567: tRNA-Leu [K14228]
* Desmer_2234: tRNA-Leu [K14228]
* Desmer_2855: tRNA-Leu [K14228]
* Desmer_2893: tRNA-Leu [K14228]
* Desmer_4225: tRNA-Leu [K14228]
* Desmer_0111: tRNA-Lys [K14229]
* Desmer_2235: tRNA-Lys [K14229]
* Desmer_2502: tRNA-Lys [K14229]
* Desmer_2897: tRNA-Lys [K14229]
* Desmer_3239: tRNA-Lys [K14229]
* Desmer_4626: tRNA-Lys [K14229]
* Desmer_0109: tRNA-Met [K14230]
* Desmer_0118: tRNA-Met [K14230]
* Desmer_0230: tRNA-Met [K14230]
* Desmer_2890: tRNA-Met [K14230]
* Desmer_3955: tRNA-Met [K14230]
* Desmer_0129: tRNA-Phe [K14231]
* Desmer_4623: tRNA-Phe [K14231]
* Desmer_1133: tRNA-Pro [K14232]
* Desmer_2539: tRNA-Pro [K14232]
* Desmer_4234: tRNA-Pro [K14232]
* Desmer_0011: tRNA-Ser [K14233]
* Desmer_0015: tRNA-Ser [K14233]
* Desmer_0018: tRNA-Ser [K14233]
* Desmer_0116: tRNA-Ser [K14233]
* Desmer_1565: tRNA-Ser [K14233]
* Desmer_2892: tRNA-Ser [K14233]
* Desmer_0114: tRNA-Thr [K14234]
* Desmer_0229: tRNA-Thr [K14234]
* Desmer_0305: tRNA-Thr [K14234]
* Desmer_1949: tRNA-Pro [K14234]
* Desmer_2894: tRNA-Thr [K14234]
* Desmer_4227: tRNA-Thr [K14234]
* Desmer_1561: tRNA-Trp [K14235]
* Desmer_2593: tRNA-Trp [K14235]
* Desmer_0108: tRNA-Tyr [K14236]
* Desmer_2899: tRNA-Tyr [K14236]
* Desmer_0106: tRNA-Val [K14237]
* Desmer_0127: tRNA-Val [K14237]
* Desmer_0133: tRNA-Val [K14237]
* Desmer_1563: tRNA-Val [K14237]
* Desmer_3954: tRNA-Val [K14237]

Compounds on the reference map, across all species
L-Glutamate; Glycine; L-Alanine; L-Lysine; L-Aspartate; L-Arginine; L-Glutamine; L-Serine; L-Methionine; L-Tryptophan; L-Phenylalanine; L-Tyrosine; L-Cysteine; Tetrahydrofolate; L-Leucine; L-Histidine; L-Proline; L-Asparagine; L-Valine; L-Threonine; 10-Formyltetrahydrofolate; L-Isoleucine; L-Alanyl-tRNA; O-Phospho-L-serine; L-Lysyl-tRNA; L-Leucyl-tRNA; L-Arginyl-tRNA(Arg); Glutaminyl-tRNA; Glycyl-tRNA(Gly); L-Methionyl-tRNA; L-Seryl-tRNA(Ser); L-Valyl-tRNA(Val); L-Prolyl-tRNA(Pro); L-Tyrosyl-tRNA(Tyr); L-Aspartyl-tRNA(Asp); L-Glutamyl-tRNA(Glu); L-Histidyl-tRNA(His); L-Threonyl-tRNA(Thr); L-Cysteinyl-tRNA(Cys); L-Isoleucyl-tRNA(Ile); N-Formylmethionyl-tRNA; L-Asparaginyl-tRNA(Asn); L-Phenylalanyl-tRNA(Phe); L-Tryptophanyl-tRNA(Trp); L-Glutamyl-tRNA(Gln); L-Aspartyl-tRNA(Asn); L-Seryl-tRNA(Sec); L-Selenocysteinyl-tRNA(Sec); L-Pyrrolysine; O-Phosphoseryl-tRNA(Sec); O-Phosphoseryl-tRNA(Cys); L-Pyrrolysyl-tRNA(Pyl)

Related pathways
* Alanine, aspartate and glutamate metabolism; Glycine, serine and threonine metabolism; Cysteine and methionine metabolism; Valine, leucine and isoleucine biosynthesis; Lysine biosynthesis; Arginine and proline metabolism; Histidine metabolism; Tryptophan metabolism; Phenylalanine, tyrosine and tryptophan biosynthesis
